Organism: Zoysia japonica ssp. nagirizaki
Source: MapMan bin assignment (PLAZA 5.0)

Component (1):
Zjn_sc00037.1.g02810.1.sm.mk

MapMan bin: DNA damage response > mismatch repair (MMR) > MLH1-PMS1 heterodimer
Identifier: 14.7.2
Parent bin: DNA damage response > mismatch repair (MMR)
Child terms with annotated genes: DNA damage response > mismatch repair (MMR) > MLH1-PMS1 heterodimer > component PMS1 (1)
